Fatty acid elongation - Phycodurus eques (leafy seadragon)
KEGG pathway pee00062
Organism: Phycodurus eques (leafy seadragon) (Eukaryotes > Animals > Fishes > other Teleostei)
The steps and any description are KEGG's general ones. This genome's genes are matched to them by orthology.
Class: Metabolism > Lipid metabolism

Fatty acid elongation in mitochondria (module M00085, complete in this genome)
Step 1: Acyl-CoA + Acetyl-CoA => 3-Oxoacyl-CoA. Acyl-CoA + Acetyl-CoA <=> CoA + 3-Oxoacyl-CoA (R00391, EC 2.3.1.16). Catalysed by acetyl-CoA acyltransferase 2: acaa2 (133399968); acetyl-CoA acyltransferase: hadhb (133416885).
Step 2: 3-Oxoacyl-CoA <=> (3S)-3-Hydroxyacyl-CoA. (3S)-3-Hydroxyacyl-CoA + NAD+ <=> 3-Oxoacyl-CoA + NADH + H+ (R01778, EC 1.1.1.211, 1.1.1.35). Catalysed by 3-hydroxyacyl-CoA dehydrogenase: hadh (133404068); enoyl-CoA hydratase / long-chain 3-hydroxyacyl-CoA dehydrogenase: hadhab (133413150), hadhaa (133416888).
Step 3: (3S)-3-Hydroxyacyl-CoA <=> trans-2,3-Dehydroacyl-CoA. (3S)-3-Hydroxyacyl-CoA <=> trans-2,3-Dehydroacyl-CoA + H2O (R02685, EC 4.2.1.17). Catalysed by enoyl-CoA hydratase: echs1 (133409732); enoyl-CoA hydratase / long-chain 3-hydroxyacyl-CoA dehydrogenase: hadhab, hadhaa.
Step 4: trans-2,3-Dehydroacyl-CoA => Acyl-CoA. Acyl-CoA + NADP+ <=> trans-2,3-Dehydroacyl-CoA + NADPH + H+ (R07162, EC 1.3.1.38). Catalysed by mitochondrial enoyl-[acyl-carrier protein] reductase / trans-2-enoyl-CoA reductase: mecr (133401314).
Step 5: From the substrate of step 1: Butanoyl-CoA + Acetyl-CoA => 3-Oxohexanoyl-CoA. Acetyl-CoA + Butanoyl-CoA <=> CoA + 3-Oxohexanoyl-CoA (R01177, EC 2.3.1.16). Catalysed by acetyl-CoA acyltransferase 2: acaa2; acetyl-CoA acyltransferase: hadhb.
Step 6: 3-Oxohexanoyl-CoA <=> (S)-Hydroxyhexanoyl-CoA. (S)-Hydroxyhexanoyl-CoA + NAD+ <=> 3-Oxohexanoyl-CoA + NADH + H+ (R04748, EC 1.1.1.211, 1.1.1.35). Catalysed by 3-hydroxyacyl-CoA dehydrogenase: hadh; enoyl-CoA hydratase / long-chain 3-hydroxyacyl-CoA dehydrogenase: hadhab, hadhaa.
Step 7: (S)-Hydroxyhexanoyl-CoA <=> trans-Hex-2-enoyl-CoA. (S)-Hydroxyhexanoyl-CoA <=> trans-Hex-2-enoyl-CoA + H2O (R04749, EC 4.2.1.17). Catalysed by enoyl-CoA hydratase: echs1; enoyl-CoA hydratase / long-chain 3-hydroxyacyl-CoA dehydrogenase: hadhab, hadhaa.
Step 8: trans-Hex-2-enoyl-CoA => Hexanoyl-CoA. trans-Hex-2-enoyl-CoA + NADPH + H+ <=> Hexanoyl-CoA + NADP+ (R06985, EC 1.3.1.38). Catalysed by mitochondrial enoyl-[acyl-carrier protein] reductase / trans-2-enoyl-CoA reductase: mecr.
Step 9: Hexanoyl-CoA + Acetyl-CoA => 3-Oxooctanoyl-CoA. Hexanoyl-CoA + Acetyl-CoA <=> CoA + 3-Oxooctanoyl-CoA (R04747, EC 2.3.1.16). Catalysed by acetyl-CoA acyltransferase 2: acaa2; acetyl-CoA acyltransferase: hadhb.
Step 10: 3-Oxooctanoyl-CoA <=> (S)-3-Hydroxyoctanoyl-CoA. (S)-3-Hydroxyoctanoyl-CoA + NAD+ <=> 3-Oxooctanoyl-CoA + NADH + H+ (R04745, EC 1.1.1.211, 1.1.1.35). Catalysed by 3-hydroxyacyl-CoA dehydrogenase: hadh; enoyl-CoA hydratase / long-chain 3-hydroxyacyl-CoA dehydrogenase: hadhab, hadhaa.
Step 11: (S)-3-Hydroxyoctanoyl-CoA <=> trans-Oct-2-enoyl-CoA. (S)-3-Hydroxyoctanoyl-CoA <=> trans-Oct-2-enoyl-CoA + H2O (R04746, EC 4.2.1.17). Catalysed by enoyl-CoA hydratase: echs1; enoyl-CoA hydratase / long-chain 3-hydroxyacyl-CoA dehydrogenase: hadhab, hadhaa.
Step 12: trans-Oct-2-enoyl-CoA => Octanoyl-CoA. Octanoyl-CoA + NADP+ <=> trans-Oct-2-enoyl-CoA + NADPH + H+ (R03776, EC 1.3.1.38). Catalysed by mitochondrial enoyl-[acyl-carrier protein] reductase / trans-2-enoyl-CoA reductase: mecr.
Step 13: Octanoyl-CoA + Acetyl-CoA => 3-Oxodecanoyl-CoA. Octanoyl-CoA + Acetyl-CoA <=> CoA + 3-Oxodecanoyl-CoA (R03778, EC 2.3.1.16). Catalysed by acetyl-CoA acyltransferase 2: acaa2; acetyl-CoA acyltransferase: hadhb.
Step 14: 3-Oxodecanoyl-CoA <=> (S)-Hydroxydecanoyl-CoA. (S)-Hydroxydecanoyl-CoA + NAD+ <=> 3-Oxodecanoyl-CoA + NADH + H+ (R04743, EC 1.1.1.211, 1.1.1.35). Catalysed by 3-hydroxyacyl-CoA dehydrogenase: hadh; enoyl-CoA hydratase / long-chain 3-hydroxyacyl-CoA dehydrogenase: hadhab, hadhaa.
Step 15: (S)-Hydroxydecanoyl-CoA <=> trans-Dec-2-enoyl-CoA. (S)-Hydroxydecanoyl-CoA <=> trans-Dec-2-enoyl-CoA + H2O (R04744, EC 4.2.1.17). Catalysed by enoyl-CoA hydratase: echs1; enoyl-CoA hydratase / long-chain 3-hydroxyacyl-CoA dehydrogenase: hadhab, hadhaa.
Step 16: trans-Dec-2-enoyl-CoA => Decanoyl-CoA. Decanoyl-CoA + NADP+ <=> trans-Dec-2-enoyl-CoA + NADPH + H+ (R04753, EC 1.3.1.38). Catalysed by mitochondrial enoyl-[acyl-carrier protein] reductase / trans-2-enoyl-CoA reductase: mecr.
Step 17: Decanoyl-CoA + Acetyl-CoA => 3-Oxododecanoyl-CoA. Decanoyl-CoA + Acetyl-CoA <=> CoA + 3-Oxododecanoyl-CoA (R04742, EC 2.3.1.16). Catalysed by acetyl-CoA acyltransferase 2: acaa2; acetyl-CoA acyltransferase: hadhb.
Step 18: 3-Oxododecanoyl-CoA <=> (S)-3-Hydroxydodecanoyl-CoA. (S)-3-Hydroxydodecanoyl-CoA + NAD+ <=> 3-Oxododecanoyl-CoA + NADH + H+ (R04741, EC 1.1.1.211, 1.1.1.35). Catalysed by 3-hydroxyacyl-CoA dehydrogenase: hadh; enoyl-CoA hydratase / long-chain 3-hydroxyacyl-CoA dehydrogenase: hadhab, hadhaa.
Step 19: (S)-3-Hydroxydodecanoyl-CoA <=> 2-trans-Dodecenoyl-CoA. (S)-3-Hydroxydodecanoyl-CoA <=> 2-trans-Dodecenoyl-CoA + H2O (R04170, EC 4.2.1.17). Catalysed by enoyl-CoA hydratase: echs1; enoyl-CoA hydratase / long-chain 3-hydroxyacyl-CoA dehydrogenase: hadhab, hadhaa.
Step 20: 2-trans-Dodecenoyl-CoA => Lauroyl-CoA. Lauroyl-CoA + NADP+ <=> 2-trans-Dodecenoyl-CoA + NADPH + H+ (R03856, EC 1.3.1.38). Catalysed by mitochondrial enoyl-[acyl-carrier protein] reductase / trans-2-enoyl-CoA reductase: mecr.
Step 21: Lauroyl-CoA + Acetyl-CoA => 3-Oxotetradecanoyl-CoA. Lauroyl-CoA + Acetyl-CoA <=> CoA + 3-Oxotetradecanoyl-CoA (R03858, EC 2.3.1.16). Catalysed by acetyl-CoA acyltransferase 2: acaa2; acetyl-CoA acyltransferase: hadhb.
Step 22: 3-Oxotetradecanoyl-CoA <=> (S)-3-Hydroxytetradecanoyl-CoA. (S)-3-Hydroxytetradecanoyl-CoA + NAD+ <=> 3-Oxotetradecanoyl-CoA + NADH (R04739, EC 1.1.1.211, 1.1.1.35). Catalysed by 3-hydroxyacyl-CoA dehydrogenase: hadh; enoyl-CoA hydratase / long-chain 3-hydroxyacyl-CoA dehydrogenase: hadhab, hadhaa.
Step 23: (S)-3-Hydroxytetradecanoyl-CoA <=> trans-Tetradec-2-enoyl-CoA. (S)-3-Hydroxytetradecanoyl-CoA <=> trans-Tetradec-2-enoyl-CoA + H2O (R04740, EC 4.2.1.17). Catalysed by enoyl-CoA hydratase: echs1; enoyl-CoA hydratase / long-chain 3-hydroxyacyl-CoA dehydrogenase: hadhab, hadhaa.
Step 24: trans-Tetradec-2-enoyl-CoA => Tetradecanoyl-CoA. Tetradecanoyl-CoA + NADP+ <=> trans-Tetradec-2-enoyl-CoA + NADPH + H+ (R03989, EC 1.3.1.38). Catalysed by mitochondrial enoyl-[acyl-carrier protein] reductase / trans-2-enoyl-CoA reductase: mecr.
Step 25: Tetradecanoyl-CoA + Acetyl-CoA => 3-Oxopalmitoyl-CoA. Tetradecanoyl-CoA + Acetyl-CoA <=> CoA + 3-Oxopalmitoyl-CoA (R03991, EC 2.3.1.16). Catalysed by acetyl-CoA acyltransferase 2: acaa2; acetyl-CoA acyltransferase: hadhb.
Step 26: 3-Oxopalmitoyl-CoA <=> (S)-3-Hydroxyhexadecanoyl-CoA. (S)-3-Hydroxyhexadecanoyl-CoA + NAD+ <=> 3-Oxopalmitoyl-CoA + NADH + H+ (R04737, EC 1.1.1.211, 1.1.1.35). Catalysed by 3-hydroxyacyl-CoA dehydrogenase: hadh; enoyl-CoA hydratase / long-chain 3-hydroxyacyl-CoA dehydrogenase: hadhab, hadhaa.
Step 27: (S)-3-Hydroxyhexadecanoyl-CoA <=> trans-Hexadec-2-enoyl-CoA. (S)-3-Hydroxyhexadecanoyl-CoA <=> trans-Hexadec-2-enoyl-CoA + H2O (R04738, EC 4.2.1.17). Catalysed by enoyl-CoA hydratase: echs1; enoyl-CoA hydratase / long-chain 3-hydroxyacyl-CoA dehydrogenase: hadhab, hadhaa.
Step 28: trans-Hexadec-2-enoyl-CoA => Palmitoyl-CoA. Palmitoyl-CoA + NADP+ <=> trans-Hexadec-2-enoyl-CoA + NADPH + H+ (R01278, EC 1.3.1.38). Catalysed by mitochondrial enoyl-[acyl-carrier protein] reductase / trans-2-enoyl-CoA reductase: mecr.

Further reactions
- Palmitoyl-CoA => Hexadecanoic acid. Palmitoyl-CoA + H2O <=> CoA + Hexadecanoic acid (R01274, EC 3.1.2.2, 3.1.2.22). Catalysed by acyl-coenzyme A thioesterase 1/2/4: 133402686, 133411525, acot20 (133416996); palmitoyl-protein thioesterase: ppt2b (133395444), ppt1 (133396008), 133402139; acyl-coenzyme A thioesterase 7: acot7 (133405335).
- Malonyl-CoA + Very-long-chain acyl-CoA => Very-long-chain 3-oxoacyl-CoA. Very-long-chain acyl-CoA + Malonyl-CoA <=> Very-long-chain 3-oxoacyl-CoA + CO2 + CoA (R10825, EC 2.3.1.199). Catalysed by elongation of very long chain fatty acids protein 6: 133403827, elovl6 (133408003); elongation of very long chain fatty acids protein 5: elovl5 (133409447); elongation of very long chain fatty acids protein 1: elovl1b (133406048), elovl1a (133412043); elongation of very long chain fatty acids protein 4: elovl4a (133401226), elovl8b (133405838), 133411607, 133411866, 133416997; elongation of very long chain fatty acids protein 7: elovl7a (133399898).
- Very-long-chain 3-oxoacyl-CoA => Very-long-chain (3R)-3-hydroxyacyl-CoA. Very-long-chain (3R)-3-hydroxyacyl-CoA + NADP+ <=> Very-long-chain 3-oxoacyl-CoA + NADPH + H+ (R10826, EC 1.1.1.330). Catalysed by 17beta-estradiol 17-dehydrogenase / very-long-chain 3-oxoacyl-CoA reductase: hsd17b12b (133399114), hsd17b12a (133403356), hsd20b2 (133415895).
- Very-long-chain (3R)-3-hydroxyacyl-CoA => Very-long-chain trans-2,3-dehydroacyl-CoA. Very-long-chain (3R)-3-hydroxyacyl-CoA <=> Very-long-chain trans-2,3-dehydroacyl-CoA + H2O (R10827, EC 4.2.1.134). Catalysed by very-long-chain (3R)-3-hydroxyacyl-CoA dehydratase: 133395325, hacd1 (133396448), hacd4 (133397736), hacd3 (133402351), hacd2 (133410853).
- Very-long-chain trans-2,3-dehydroacyl-CoA => Long-chain acyl-CoA. Very-long-chain acyl-CoA + NADP+ <=> Very-long-chain trans-2,3-dehydroacyl-CoA + NADPH + H+ (R10828, EC 1.3.1.93). Catalysed by very-long-chain enoyl-CoA reductase: tecrb (133404394), 133414886.
- Long-chain acyl-CoA => Long-chain fatty acid. Long-chain acyl-CoA + H2O <=> Long-chain fatty acid + CoA (R09450, EC 3.1.2.2). Catalysed by acyl-coenzyme A thioesterase 1/2/4: 133402686, 133411525, acot20; acyl-coenzyme A thioesterase THEM4: them4 (133402036); acyl-coenzyme A thioesterase 7: acot7; acyl-coenzyme A thioesterase MBLAC2: mblac2 (133400638).

Modules complete in this genome
- Fatty acid elongation in endoplasmic reticulum (M00415)
- Fatty acid elongation in mitochondria (M00085)
